L-tryptophan degradation via kynurenine pathway in Actinoplanes derwentensis

Class: Amino-acid degradation. Proteins placed by automatic annotation (unreviewed entries).

Sub-pathway: L-kynurenine from L-tryptophan
Step 1 of 2: tryptophan 2,3-dioxygenase (EC 1.13.11.11). Genes: kynA (SAMN04489716_8480, A0A1H2D807)
  L-tryptophan + O2 = N-formyl-L-kynurenine [RHEA:24536]
